Aromatic amino acid biosynthesis in Mariprofundus aestuarium CP-5

Genome GCF_002795805.1 (Other_Proteobacteria); 17 of 23 orthologous groups present.

- AroG1, 3-deoxy-D-arabino-heptulosonate 7-phosphate (DAHP) synthase (COG0722; EC 2.5.1.54): Ga0123461_RS01035 (WP_100276649.1, 356 aa)
- AroB, 3-dehydroquinate synthetase (COG0337; EC 4.2.3.4): Ga0123461_RS11455 (WP_100278462.1, 370 aa)
- AroQ, 3-dehydroquinate dehydratase (COG0757; EC 4.2.1.10): Ga0123461_RS06965 (WP_100277671.1, 149 aa)
- AroE, Shikimate 5-dehydrogenase (COG0169; EC 1.1.1.25): Ga0123461_RS02320 (WP_100276860.1, 293 aa)
- AroK, Shikimate kinase (COG0703; EC 2.7.1.71): Ga0123461_RS02730 (WP_100276933.1, 184 aa)
- AroA, 5-enolpyruvylshikimate-3-phosphate synthase (COG0128; EC 2.5.1.19): Ga0123461_RS09110 (WP_100278051.1, 447 aa)
- AroC, Chorismate synthase (COG0082; EC 4.2.3.5): Ga0123461_RS02425 (WP_100276879.1, 353 aa)
- PheA, Chorismate mutase (COG1605; EC 5.4.99.5): Ga0123461_RS09125 (WP_100278053.1, 383 aa)
- PheA2, Prephenate dehydratase (COG0077; EC 4.2.1.51): Ga0123461_RS09125 (WP_100278053.1, 383 aa)
- TyrA, Prephenate dehydrogenase (COG0287; EC 1.3.1.12): Ga0123461_RS09115 (WP_232710113.1, 298 aa)
- TrpE, Anthranilate/para-aminobenzoate synthases component I (COG0147): Ga0123461_RS04300 (WP_100277197.1, 435 aa), Ga0123461_RS11725 (WP_100278509.1, 477 aa)
- PabA, Anthranilate/para-aminobenzoate synthase component II (glutamine amidotransferase) (COG0512): Ga0123461_RS11730 (WP_100278510.1, 188 aa)
- TrpD, Anthranilate phosphoribosyltransferase glycosyltransferase domain (COG0547; EC 2.4.2.18): Ga0123461_RS08570 (WP_100278759.1, 315 aa), Ga0123461_RS11735 (WP_100278511.1, 342 aa)
- TrpF, Phosphoribosylanthranilate isomerase (COG0135; EC 5.3.1.24): Ga0123461_RS12025 (WP_100278826.1, 211 aa)
- TrpC, Indole-3-glycerol phosphate synthase (COG0134; EC 4.1.1.48): Ga0123461_RS11740 (WP_100278512.1, 261 aa)
- TrpA, Tryptophan synthase alpha chain (COG0159; EC 4.2.1.20): Ga0123461_RS12035 (WP_100278560.1, 269 aa)
- TrpB, Tryptophan synthase beta chain (COG0133; EC 4.2.1.20): Ga0123461_RS12030 (WP_100278559.1, 419 aa)
Not found in this genome: AroGA (COG2876), AroG2 (COG3200), AroD (COG0710), AroK2 (COG1685), AroH (COG4401), TrpB2 (COG1350)
